Organism: Rattus norvegicus (translated from human by orthology)

Regulation collected from pathway and interaction resources:
- A0A0G2JSI8 regulates transcription of [this gene product] [HTRIdb; PMID 20610535]
- Binding partners, no direction known: Bmf [SPIKE; PMID 11483992]

Target: Pdcl2
Identifier: F1M610